One subsystem of EMBL GEMs Saccharothrix syringae NRRL B 16468, a genome-scale metabolic model of Saccharothrix syringae NRRL B 16468: 5 reactions and 1 gene.
The model file names no subsystems; reactions are grouped by the subsystem or pathway that their identifiers have in BiGG, VMH, KEGG or MetaCyc, so a group may be only a fragment of its pathway.

reaction | equation | compartment | EC | gene rule | PMID
3  nucleotidase  3  AMP | H2O + 3'-AMP -> Adenosine + Phosphate | cytosol | 3.1.3.6 | WP_033434446.1 | -
3  nucleotidase  3  UMP | H2O + 3'-UMP -> Phosphate + Uridine | cytosol | 3.1.3.6 | WP_033434446.1 | -
3  nucleotidase  3  cMP | H2O + 3'-cmp -> Cytidine + Phosphate | cytosol | 3.1.3.6 | WP_033434446.1 | -
3  nucleotidase  guanosine 3  phosphate | H2O + 3'-GMP -> Guanosine + Phosphate | cytosol | 3.1.3.6 | WP_033434446.1 | -
Uricase | 2 H2O + O2 + Urate -> Allantoin + CO2 + Hydrogen peroxide | cytosol | 1.7.3.3 | - | -

Subsystem: Nucleotides and nucleic acids